Receptor: NTRK3
Organism: Equus caballus

Ligands in cell-cell communication lists:
1. NTF3: listed by ConnectomeDB2025; inferred from the human pair; PMID 7679912, 9488719
2. PTPRS: listed by ConnectomeDB2025; inferred from the human pair; PMID 21262467